Target: A6K799
Organism: Rattus norvegicus (translated from human by orthology)
Evidence: text mining, prediction, high-throughput screens or automatic expansion of pathway diagrams; not curated as such by hand
Identifier: A6K799

Text-mined or predicted regulation:
1. Cdk2 acts on A6K799 [NetworKIN; PMID 17570479]
2. D4A5V8 acts on A6K799 [NetworKIN; PMID 17570479]
3. Transcription factors without a cited paper, each regulates transcription of A6K799: A0A8I5ZMQ8, E2f4, Egr1, Ets1, Fos, Foxa1, Gata3, Hnf4a, Tfap2c [PAZAR, DoRothEA confidence D]; Cebpb [ENCODE-proximal]